A KEGG organism pathway
Organism: Kosmotoga pacifica (Prokaryotes > Bacteria > Thermotogota > Kosmotoga)
Genes are placed on KEGG's reference pathway by orthology. The organism may not use every step.

## Reaction sequence 1 (genes listed for only part of it)
Step 1: Propanoyl-CoA => (S)-Methylmalonyl-CoA. Reaction R01859. No gene is listed for this step.
Step 2: (S)-Methylmalonyl-CoA <=> (R)-Methylmalonyl-CoA. (R)-Methylmalonyl-CoA <=> (S)-Methylmalonyl-CoA (R02765, EC 5.1.99.1). Catalysed by methylmalonyl-CoA/ethylmalonyl-CoA epimerase: IX53_04685.
Step 3: (R)-Methylmalonyl-CoA <=> Succinyl-CoA (R00833, EC 5.4.99.2). Catalysed by methylmalonyl-CoA mutase, N-terminal domain: IX53_04670; methylmalonyl-CoA mutase, C-terminal domain: IX53_04675.

## Further reactions
  Oxaloacetate + Propanoyl-CoA <=> 2-Methylcitrate. 2-Methylcitrate + CoA <=> Propanoyl-CoA + Oxaloacetate + H2O (R00931, EC 2.3.3.5). Catalysed by 2-methylcitrate synthase: IX53_01210.
  Propanoyl phosphate <=> Propanoyl-CoA. Propanoyl-CoA + Orthophosphate <=> Propanoyl phosphate + CoA (R00921, EC 2.3.1.8). Catalysed by putative phosphotransacetylase: IX53_09590.
  Enzyme N6-(dihydrolipoyl)lysine => Enzyme N6-(lipoyl)lysine. Enzyme N6-(dihydrolipoyl)lysine + NAD+ <=> Enzyme N6-(lipoyl)lysine + NADH + H+ (R07618, EC 1.8.1.4). Catalysed by dihydrolipoyl dehydrogenase: IX53_03775.
  Propanoate <=> Propanoyl phosphate. ATP + Propanoate <=> ADP + Propanoyl phosphate (R01353, EC 2.7.2.1). Catalysed by acetate kinase: IX53_02880.
  2-Hydroxybutanoic acid <=> 2-Oxobutanoate. 2-Hydroxybutanoic acid + NAD+ <=> 2-Oxobutanoate + NADH + H+ (R01000, EC 1.1.1.27). Catalysed by L-lactate dehydrogenase: IX53_05095.
  Glycerone phosphate => Methylglyoxal. Glycerone phosphate <=> Methylglyoxal + Orthophosphate (R01016, EC 4.2.3.3). Catalysed by methylglyoxal synthase: IX53_04730.

The pathway described above: Propanoate metabolism - Kosmotoga pacifica
KEGG pathway kpf00640
Class: Metabolism > Carbohydrate metabolism
